EMBL GEMs Pseudoalteromonas atlantica T6c: Transport, Inner Membrane
Organism: Pseudoalteromonas atlantica T6c
134 reactions and 45 genes.
The model file names no subsystems; reactions are grouped by the subsystem or pathway that their identifiers have in BiGG, VMH, KEGG or MetaCyc, so a group may be only a fragment of its pathway.

1. 2-Acyl-sn-glycero-3-phosphatidate (n-C12:0) transporter via facilitated diffusion (periplasm)
   2-dodecanoyl-sn-glycerol 3-phosphate [periplasm] -> 2-dodecanoyl-sn-glycerol 3-phosphate [cytosol]

2. 2-Acyl-sn-glycero-3-phosphatidate (n-C14:0) transporter via facilitated diffusion (periplasm)
   2-tetradecanoyl-sn-glycerol 3-phosphate [periplasm] -> 2-tetradecanoyl-sn-glycerol 3-phosphate [cytosol]

3. 2-Acyl-sn-glycero-3-phosphatidate (n-C14:1) transporter via facilitated diffusion (periplasm)
   2-tetradec-7-enoyl-sn-glycerol 3-phosphate [periplasm] -> 2-tetradec-7-enoyl-sn-glycerol 3-phosphate [cytosol]

4. 2-Acyl-sn-glycero-3-phosphatidate (n-C16:0) transporter via facilitated diffusion (periplasm)
   2-hexadecanoyl-sn-glycerol 3-phosphate [periplasm] -> 2-hexadecanoyl-sn-glycerol 3-phosphate [cytosol]

5. 2-Acyl-sn-glycero-3-phosphatidate (n-C16:1) transporter via facilitated diffusion (periplasm)
   2-hexadec-9-enoyl-sn-glycerol 3-phosphate [periplasm] -> 2-hexadec-9-enoyl-sn-glycerol 3-phosphate [cytosol]

6. 2-Acyl-sn-glycero-3-phosphatidate (n-C18:0) transporter via facilitated diffusion (periplasm)
   2-octadecanoyl-sn-glycerol 3-phosphate [periplasm] -> 2-octadecanoyl-sn-glycerol 3-phosphate [cytosol]

7. 2-Acyl-sn-glycero-3-phosphatidate (n-C18:1) transporter via facilitated diffusion (periplasm)
   2-octadec-11-enoyl-sn-glycerol 3-phosphate [periplasm] -> 2-octadec-11-enoyl-sn-glycerol 3-phosphate [cytosol]

8. 2-Acyl-sn-glycero-3-phosphoethanolamine (n-C12:0) transporter via facilitated diffusion (periplasm)
   2-Acyl-sn-glycero-3-phosphoethanolamine (n-C12:0) [periplasm] -> 2-Acyl-sn-glycero-3-phosphoethanolamine (n-C12:0) [cytosol]

9. 2-Acyl-sn-glycero-3-phosphoethanolamine (n-C14:0) transporter via facilitated diffusion (periplasm)
   2-Acyl-sn-glycero-3-phosphoethanolamine (n-C14:0) [periplasm] -> 2-Acyl-sn-glycero-3-phosphoethanolamine (n-C14:0) [cytosol]

10. 2-Acyl-sn-glycero-3-phosphoethanolamine (n-C14:1) transporter via facilitated diffusion (periplasm)
   2-Acyl-sn-glycero-3-phosphoethanolamine (n-C14:1) [periplasm] -> 2-Acyl-sn-glycero-3-phosphoethanolamine (n-C14:1) [cytosol]

11. 2-Acyl-sn-glycero-3-phosphoethanolamine (n-C16:0) transporter via facilitated diffusion (periplasm)
   2-Acyl-sn-glycero-3-phosphoethanolamine (n-C16:0) [periplasm] -> 2-Acyl-sn-glycero-3-phosphoethanolamine (n-C16:0) [cytosol]

12. 2-Acyl-sn-glycero-3-phosphoethanolamine (n-C16:1) transporter via facilitated diffusion (periplasm)
   2-Acyl-sn-glycero-3-phosphoethanolamine (n-C16:1) [periplasm] -> 2-Acyl-sn-glycero-3-phosphoethanolamine (n-C16:1) [cytosol]

13. 2-Acyl-sn-glycero-3-phosphoethanolamine (n-C18:0) transporter via facilitated diffusion (periplasm)
   2-Acyl-sn-glycero-3-phosphoethanolamine (n-C18:0) [periplasm] -> 2-Acyl-sn-glycero-3-phosphoethanolamine (n-C18:0) [cytosol]

14. 2-Acyl-sn-glycero-3-phosphoethanolamine (n-C18:1) transporter via facilitated diffusion (periplasm)
   2-Acyl-sn-glycero-3-phosphoethanolamine (n-C18:1) [periplasm] -> 2-Acyl-sn-glycero-3-phosphoethanolamine (n-C18:1) [cytosol]

15. 2-Acyl-sn-glycero-3-phosphoglycerol (n-C12:0) transporter via facilitated diffusion (periplasm)
   2-Acyl-sn-glycero-3-phosphoglycerol (n-C12:0) [periplasm] -> 2-Acyl-sn-glycero-3-phosphoglycerol (n-C12:0) [cytosol]

16. 2-Acyl-sn-glycero-3-phosphoglycerol (n-C14:0) transporter via facilitated diffusion (periplasm)
   2-Acyl-sn-glycero-3-phosphoglycerol (n-C14:0) [periplasm] -> 2-Acyl-sn-glycero-3-phosphoglycerol (n-C14:0) [cytosol]

17. 2-Acyl-sn-glycero-3-phosphoglycerol (n-C14:1) transporter via facilitated diffusion (periplasm)
   2-Acyl-sn-glycero-3-phosphoglycerol (n-C14:1) [periplasm] -> 2-Acyl-sn-glycero-3-phosphoglycerol (n-C14:1) [cytosol]

18. 2-Acyl-sn-glycero-3-phosphoglycerol (n-C16:0) transporter via facilitated diffusion (periplasm)
   2-Acyl-sn-glycero-3-phosphoglycerol (n-C16:0) [periplasm] -> 2-Acyl-sn-glycero-3-phosphoglycerol (n-C16:0) [cytosol]

19. 2-Acyl-sn-glycero-3-phosphoglycerol (n-C16:1) transporter via facilitated diffusion (periplasm)
   2-Acyl-sn-glycero-3-phosphoglycerol (n-C16:1) [periplasm] -> 2-Acyl-sn-glycero-3-phosphoglycerol (n-C16:1) [cytosol]

20. 2-Acyl-sn-glycero-3-phosphoglycerol (n-C18:0) transporter via facilitated diffusion (periplasm)
   2-Acyl-sn-glycero-3-phosphoglycerol (n-C18:0) [periplasm] -> 2-Acyl-sn-glycero-3-phosphoglycerol (n-C18:0) [cytosol]

21. 2-Acyl-sn-glycero-3-phosphoglycerol (n-C18:1) transporter via facilitated diffusion (periplasm)
   2-Acyl-sn-glycero-3-phosphoglycerol (n-C18:1) [periplasm] -> 2-Acyl-sn-glycero-3-phosphoglycerol (n-C18:1) [cytosol]

22. 3,4DHBZ1t LPAREN pp RPAREN
   H+ [periplasm] + 3,4-Dihydroxybenzoate [periplasm] <-> H+ [cytosol] + 3,4-Dihydroxybenzoate [cytosol]
   Genes: WP_011573085.1

23. 4-hydroxybenzoaldehyde transport in via proton symport  (periplasm)
   H+ [periplasm] + 4-Hydroxybenzaldehyde [periplasm] -> H+ [cytosol] + 4-Hydroxybenzaldehyde [cytosol]

24. 4 hydroxyphenylacetate transport in via proton symport periplasm
   H+ [periplasm] + 4-Hydroxyphenylacetate [periplasm] -> H+ [cytosol] + 4-Hydroxyphenylacetate [cytosol]
   Genes: WP_011575537.1

25. Acetoacetate transport via proton symport  (periplasm)
   Acetoacetate [periplasm] + H+ [periplasm] <-> Acetoacetate [cytosol] + H+ [cytosol]
   Genes: WP_011574284.1

26. Acetate reversible transport via proton symport (periplasm)
   Acetate [periplasm] + H+ [periplasm] <-> Acetate [cytosol] + H+ [cytosol]
   Genes: WP_011573438.1

27. Na+/Acetate symport (periplasm)
   Acetate [periplasm] + Sodium [periplasm] <-> Acetate [cytosol] + Sodium [cytosol]
   Genes: WP_011573438.1 or WP_011575123.1

28. Adenine transport via proton symport (reversible) (periplasm)
   Adenine [periplasm] + H+ [periplasm] <-> Adenine [cytosol] + H+ [cytosol]
   Genes: WP_011575023.1 or WP_011575212.1

29. D-alanyl-D-alanine (DalaDala) transport via ABC system (periplasm)
   ATP [cytosol] + H2O [cytosol] + D-Alanyl-D-alanine [periplasm] -> ADP [cytosol] + D-Alanyl-D-alanine [cytosol] + H+ [cytosol] + Phosphate [cytosol]

30. L-alanine transport in via sodium symport (periplasm)
   L-Alanine [periplasm] + Sodium [periplasm] -> L-Alanine [cytosol] + Sodium [cytosol]
   Genes: WP_011575353.1

31. L-arabinose transport via proton symport (periplasm)
   L-Arabinose [periplasm] + H+ [periplasm] <-> L-Arabinose [cytosol] + H+ [cytosol]
   Genes: WP_011573762.1

32. L-asparagine reversible transport via proton symport (periplasm)
   L-Asparagine [periplasm] + H+ [periplasm] <-> L-Asparagine [cytosol] + H+ [cytosol]

33. Arsenite transporter via sodium antiport (periplasm)
   Arsenite [cytosol] + Sodium [periplasm] -> Sodium [cytosol] + Arsenite [periplasm]
   Genes: WP_011576130.1

34. L-aspartate transport in via proton symport (periplasm)
   L-Aspartate [periplasm] + H+ [periplasm] -> L-Aspartate [cytosol] + H+ [cytosol]
   Genes: WP_011575156.1

35. Butanol transport via proton symport (periplasm)
   H+ [periplasm] + Butanol [periplasm] <-> H+ [cytosol] + Butanol [cytosol]

36. Butyrate transport via proton symport, reversible (periplasm)
   Butyrate (n-C4:0) [periplasm] + H+ [periplasm] <-> Butyrate (n-C4:0) [cytosol] + H+ [cytosol]
   Genes: WP_011573438.1 or WP_011574284.1

37. Butyrate transport via sodium symport (periplasm)
   Butyrate (n-C4:0) [periplasm] + Sodium [periplasm] -> Butyrate (n-C4:0) [cytosol] + Sodium [cytosol]
   Genes: WP_011573438.1

38. Benzyl alcohol transport in via proton symport (periplasm)
   H+ [periplasm] + Benzyl alcohol [periplasm] -> H+ [cytosol] + Benzyl alcohol [cytosol]

39. Calcium transport via ABC system (periplasm), EC 3.6.3.8
   ATP [cytosol] + H2O [cytosol] + Calcium [periplasm] -> ADP [cytosol] + Calcium [cytosol] + H+ [cytosol] + Phosphate [cytosol]
   Genes: WP_011575084.1

40. L-Cysteinylglycine (Cys-Gly) transport via ABC system (periplasm)
   ATP [cytosol] + H2O [cytosol] + Cys-Gly [periplasm] -> ADP [cytosol] + Cys-Gly [cytosol] + H+ [cytosol] + Phosphate [cytosol]

41. Choline transport via proton symport (periplasm)
   Choline [periplasm] + H+ [periplasm] -> Choline [cytosol] + H+ [cytosol]
   Genes: WP_041713148.1

42. CO2 transporter via diffusion (periplasm)
   CO2 [periplasm] <-> CO2 [cytosol]
   Genes: none (spontaneous)

43. Cyanate transport via proton symport (periplasm)
   Cyanate [periplasm] + H+ [periplasm] -> Cyanate [cytosol] + H+ [cytosol]
   Genes: WP_011574724.1

44. D-alanine transport in via proton symport (periplasm)
   D-Alanine [periplasm] + H+ [periplasm] -> D-Alanine [cytosol] + H+ [cytosol]

45. 1-deoxy-d-xyluose transport
   H+ [periplasm] + 1-deoxy-D-xylulose [periplasm] -> 1-deoxy-D-xylulose [cytosol] + H+ [cytosol]

46. Ethanol reversible transport via diffusion (periplasm)
   Ethanol [periplasm] <-> Ethanol [cytosol]
   Genes: none (spontaneous)

47. Fatty-acid--CoA ligase (isobutanoate transport via vectoral Co-A coupling)
   ATP [cytosol] + Coenzyme A [cytosol] + H+ [periplasm] + Isobutyrate [periplasm] -> AMP [cytosol] + H+ [cytosol] + Diphosphate [cytosol] + Isobutyryl-CoA [cytosol]

48. Iron (II) transport via ABC system (GTP) (periplasm)
   GTP [cytosol] + H2O [cytosol] + Fe2+ [periplasm] -> Fe2+ [cytosol] + GDP [cytosol] + H+ [cytosol] + Phosphate [cytosol]
   Genes: WP_011575350.1

49. Iron (III) transport via ABC system (GTP) (periplasm)
   GTP [cytosol] + H2O [cytosol] + Fe3+ [periplasm] -> Fe3+ [cytosol] + GDP [cytosol] + H+ [cytosol] + Phosphate [cytosol]
   Genes: WP_011575350.1

50. Enterochelin transport (secretion)
   Enterochelin [cytosol] + H+ [periplasm] -> H+ [cytosol] + Enterochelin [periplasm]

51. Ferrioxamine B fe transport via ABC system periplasm
   ATP [cytosol] + H2O [cytosol] + Ferrioxamine-B-fe [periplasm] -> ADP [cytosol] + H+ [cytosol] + Phosphate [cytosol] + Ferrioxamine-B-fe [cytosol]

52. Ferrioxamine B facilitated transport periplasm
   Ferrioxamine-B [periplasm] <-> Ferrioxamine-B [cytosol]

53. L-fucose transport via proton symport (periplasm)
   L-Fucose [periplasm] + H+ [periplasm] <-> L-Fucose [cytosol] + H+ [cytosol]
   Genes: WP_011573690.1

54. Sn-glycerol-3-phosphoserine transport via ABC system (periplasm)
   ATP [cytosol] + H2O [cytosol] + Glycerophosphoserine [periplasm] -> ADP [cytosol] + Glycerophosphoserine [cytosol] + H+ [cytosol] + Phosphate [cytosol]

55. L-galactonate transport via proton symport (periplasm)
   L-Galactonate [periplasm] + H+ [periplasm] -> L-Galactonate [cytosol] + H+ [cytosol]

56. D-galactonate transport via proton symport (periplasm)
   D-Galactonate [periplasm] + H+ [periplasm] -> D-Galactonate [cytosol] + H+ [cytosol]
   Genes: WP_011575421.1

57. D-galacturonate transport via proton symport, reversible (periplasm)
   D-Galacturonate [periplasm] + H+ [periplasm] <-> D-Galacturonate [cytosol] + H+ [cytosol]
   Genes: WP_011576185.1 or WP_011576383.1

58. D-gluconate transport via proton symport, reversible (periplasm)
   D-Gluconate [periplasm] + H+ [periplasm] <-> D-Gluconate [cytosol] + H+ [cytosol]
   Genes: WP_011575065.1

59. D-glucose transport via PEP:Pyr PTS (periplasm)
   Phosphoenolpyruvate [cytosol] + D-Glucose [periplasm] -> D-Glucose 6-phosphate [cytosol] + Pyruvate [cytosol]
   Genes: WP_011573478.1 and WP_011575292.1

60. Pyruvate reversible transport via proton symport (periplasm)
   H+ [periplasm] + Pyruvate [periplasm] <-> H+ [cytosol] + Pyruvate [cytosol]
   Genes: WP_011573438.1

61. D-glucose transport in via proton symport (periplasm)
   D-Glucose [periplasm] + H+ [periplasm] -> D-Glucose [cytosol] + H+ [cytosol]
   Genes: WP_011576447.1

62. D-glucuronate transport via proton symport, reversible (periplasm)
   D-Glucuronate [periplasm] + H+ [periplasm] <-> D-Glucuronate [cytosol] + H+ [cytosol]
   Genes: WP_011576185.1 or WP_011576383.1

63. L-glutamate transport via proton symport, reversible (periplasm)
   L-Glutamate [periplasm] + H+ [periplasm] <-> L-Glutamate [cytosol] + H+ [cytosol]
   Genes: WP_011575156.1

64. Glycerol-3-phosphate : phosphate antiporter (periplasm)
   Phosphate [cytosol] + Glycerol 3-phosphate [periplasm] -> Glycerol 3-phosphate [cytosol] + Phosphate [periplasm]
   Genes: WP_011576034.1

65. Glycolate transport via proton symport, reversible (periplasm)
   Glycolate [periplasm] + H+ [periplasm] <-> Glycolate [cytosol] + H+ [cytosol]
   Genes: WP_011574656.1

66. Glycolate transport via sodium symport (periplasm)
   Glycolate [periplasm] + Sodium [periplasm] -> Glycolate [cytosol] + Sodium [cytosol]
   Genes: WP_011575123.1

67. Glycerol transport via channel (periplasm)
   Glycerol [cytosol] <-> Glycerol [periplasm]
   Genes: none (spontaneous)

68. Glycine transport in via sodium symport (periplasm)
   Glycine [periplasm] + Sodium [periplasm] -> Glycine [cytosol] + Sodium [cytosol]
   Genes: WP_011575353.1

69. Glutathione export via ABC system (cytoplasm to periplasm)
   ATP [cytosol] + Reduced glutathione [cytosol] + H2O [cytosol] -> ADP [cytosol] + H+ [cytosol] + Phosphate [cytosol] + Reduced glutathione [periplasm]
   Genes: WP_011574295.1 and WP_041713504.1

70. Guanine transport in via proton symport (periplasm)
   Guanine [periplasm] + H+ [periplasm] -> Guanine [cytosol] + H+ [cytosol]
   Genes: WP_011575023.1

71. Guanine transport via diffusion (periplasm)
   Guanine [periplasm] <-> Guanine [cytosol]
   Genes: WP_011575023.1

72. H2O transport via diffusion (periplasm)
   H2O [periplasm] <-> H2O [cytosol]
   Genes: none (spontaneous)

73. Hexanoate transport via proton symport, reversible (periplasm)
   H+ [periplasm] + Hexanoate (n-C6:0) [periplasm] <-> H+ [cytosol] + Hexanoate (n-C6:0) [cytosol]
   Genes: WP_011574284.1

74. Na+/myo-inositol symporter (periplasm)
   Myo-Inositol [periplasm] + Sodium [periplasm] -> Myo-Inositol [cytosol] + Sodium [cytosol]
   Genes: WP_011576407.1

75. KDO(2)-lipid IV A transport via ABC system (periplasm)
   ATP [cytosol] + H2O [cytosol] + KDO(2)-lipid IV(A) [cytosol] -> ADP [cytosol] + H+ [cytosol] + Phosphate [cytosol] + KDO(2)-lipid IV(A) [periplasm]
   Genes: WP_011574602.1 or WP_011576169.1

76. Lactose transport via proton aniport (periplasm)
   Lactose [cytosol] + H+ [periplasm] -> H+ [cytosol] + Lactose [periplasm]
   Genes: WP_049765928.1

77. L-lysine transport out via proton antiport (cytoplasm to periplasm)
   L-Lysine [cytosol] + H+ [periplasm] -> H+ [cytosol] + L-Lysine [periplasm]
   Genes: WP_011576561.1

78. Melibiose transport in via symport (periplasm)
   H+ [periplasm] + Melibiose [periplasm] -> H+ [cytosol] + Melibiose [cytosol]

79. Methanol reversible transport via diffusion (periplasm)
   Methanol [periplasm] <-> Methanol [cytosol]
   Genes: none (spontaneous)

80. Manganese (Mn+2) transport in via proton symport (periplasm)
   H+ [periplasm] + Mn2+ [periplasm] -> H+ [cytosol] + Mn2+ [cytosol]
   Genes: WP_011576525.1

81. Ammonium transport out via K+ antiport (periplasm)
   Potassium [cytosol] + Ammonium [periplasm] -> Ammonium [cytosol] + Potassium [periplasm]
   Genes: WP_011573529.1

82. Oxalate:Formate antiporter (periplasm)
   Formate [cytosol] + Oxalate [periplasm] <-> Oxalate [cytosol] + Formate [periplasm]

83. Phosphatidate transport via ABC system (n-C12:0, periplasm)
   ATP [cytosol] + H2O [cytosol] + 1,2-didodecanoyl-sn-glycerol 3-phosphate [cytosol] -> ADP [cytosol] + H+ [cytosol] + Phosphate [cytosol] + 1,2-didodecanoyl-sn-glycerol 3-phosphate [periplasm]
   Genes: WP_011574602.1 or WP_011576169.1

84. Phosphatidate transport via ABC system (n-C14:0, periplasm)
   ATP [cytosol] + H2O [cytosol] + 1,2-ditetradecanoyl-sn-glycerol 3-phosphate [cytosol] -> ADP [cytosol] + H+ [cytosol] + Phosphate [cytosol] + 1,2-ditetradecanoyl-sn-glycerol 3-phosphate [periplasm]
   Genes: WP_011574602.1 or WP_011576169.1

85. Phosphatidate transport via ABC system (n-C14:1, periplasm)
   ATP [cytosol] + H2O [cytosol] + 1,2-ditetradec-7-enoyl-sn-glycerol 3-phosphate [cytosol] -> ADP [cytosol] + H+ [cytosol] + Phosphate [cytosol] + 1,2-ditetradec-7-enoyl-sn-glycerol 3-phosphate [periplasm]
   Genes: WP_011574602.1 or WP_011576169.1

86. Phosphatidate transport via ABC system (n-C16:0, periplasm)
   ATP [cytosol] + H2O [cytosol] + 1,2-dihexadecanoyl-sn-glycerol 3-phosphate [cytosol] -> ADP [cytosol] + H+ [cytosol] + Phosphate [cytosol] + 1,2-dihexadecanoyl-sn-glycerol 3-phosphate [periplasm]
   Genes: WP_011574602.1 or WP_011576169.1

87. Phosphatidate transport via ABC system (n-C16:1, periplasm)
   ATP [cytosol] + H2O [cytosol] + 1,2-dihexadec-9-enoyl-sn-glycerol 3-phosphate [cytosol] -> ADP [cytosol] + H+ [cytosol] + Phosphate [cytosol] + 1,2-dihexadec-9-enoyl-sn-glycerol 3-phosphate [periplasm]
   Genes: WP_011574602.1 or WP_011576169.1

88. Phosphatidate transport via ABC system (n-C18:0, periplasm)
   ATP [cytosol] + H2O [cytosol] + 1,2-dioctadecanoyl-sn-glycerol 3-phosphate [cytosol] -> ADP [cytosol] + H+ [cytosol] + Phosphate [cytosol] + 1,2-dioctadecanoyl-sn-glycerol 3-phosphate [periplasm]
   Genes: WP_011574602.1 or WP_011576169.1

89. Phosphatidate transport via ABC system (n-C18:1, periplasm)
   ATP [cytosol] + H2O [cytosol] + 1,2-dioctadec-11-enoyl-sn-glycerol 3-phosphate [cytosol] -> ADP [cytosol] + H+ [cytosol] + Phosphate [cytosol] + 1,2-dioctadec-11-enoyl-sn-glycerol 3-phosphate [periplasm]
   Genes: WP_011574602.1 or WP_011576169.1

90. Phosphatidylethanolamine transport via ABC system (n-C12:0, periplasm)
   ATP [cytosol] + H2O [cytosol] + Phosphatidylethanolamine (didodecanoyl, n-C12:0) [cytosol] -> ADP [cytosol] + H+ [cytosol] + Phosphate [cytosol] + Phosphatidylethanolamine (didodecanoyl, n-C12:0) [periplasm]
   Genes: WP_011574602.1 or WP_011576169.1 or WP_041713866.1

91. Phosphatidylethanolamine transport via ABC system (n-C14:0, periplasm)
   ATP [cytosol] + H2O [cytosol] + Phosphatidylethanolamine (ditetradecanoyl, n-C14:0) [cytosol] -> ADP [cytosol] + H+ [cytosol] + Phosphate [cytosol] + Phosphatidylethanolamine (ditetradecanoyl, n-C14:0) [periplasm]
   Genes: WP_011574602.1 or WP_011576169.1

92. Phosphatidylethanolamine transport via ABC system (n-C14:1, periplasm)
   ATP [cytosol] + H2O [cytosol] + Phosphatidylethanolamine (ditetradec-7-enoyl, n-C14:1) [cytosol] -> ADP [cytosol] + H+ [cytosol] + Phosphate [cytosol] + Phosphatidylethanolamine (ditetradec-7-enoyl, n-C14:1) [periplasm]
   Genes: WP_011574602.1 or WP_011576169.1

93. Phosphatidylethanolamine transport via ABC system (n-C16:0, periplasm)
   ATP [cytosol] + H2O [cytosol] + Phosphatidylethanolamine (dihexadecanoyl, n-C16:0) [cytosol] -> ADP [cytosol] + H+ [cytosol] + Phosphate [cytosol] + Phosphatidylethanolamine (dihexadecanoyl, n-C16:0) [periplasm]
   Genes: WP_011574602.1 or WP_011576169.1 or WP_041713866.1

94. Phosphatidylethanolamine transport via ABC system (n-C16:1, periplasm)
   ATP [cytosol] + H2O [cytosol] + Phosphatidylethanolamine (dihexadec-9enoyl, n-C16:1) [cytosol] -> ADP [cytosol] + H+ [cytosol] + Phosphate [cytosol] + Phosphatidylethanolamine (dihexadec-9enoyl, n-C16:1) [periplasm]
   Genes: WP_011574602.1 or WP_011576169.1 or WP_041713866.1

95. Phosphatidylethanolamine transport via ABC system (n-C18:0, periplasm)
   ATP [cytosol] + H2O [cytosol] + Phosphatidylethanolamine (dioctadecanoyl, n-C18:0) [cytosol] -> ADP [cytosol] + H+ [cytosol] + Phosphate [cytosol] + Phosphatidylethanolamine (dioctadecanoyl, n-C18:0) [periplasm]
   Genes: WP_011574602.1 or WP_011576169.1 or WP_041713866.1

96. Phosphatidylethanolamine transport via ABC system (n-C18:1, periplasm)
   ATP [cytosol] + H2O [cytosol] + Phosphatidylethanolamine (dioctadec-11-enoyl, n-C18:1) [cytosol] -> ADP [cytosol] + H+ [cytosol] + Phosphate [cytosol] + Phosphatidylethanolamine (dioctadec-11-enoyl, n-C18:1) [periplasm]
   Genes: WP_011574602.1 or WP_011576169.1 or WP_041713866.1

97. Phosphatidylglycerol transport via ABC system (n-C12:0, periplasm)
   ATP [cytosol] + H2O [cytosol] + Phosphatidylglycerol (didodecanoyl, n-C12:0) [cytosol] -> ADP [cytosol] + H+ [cytosol] + Phosphate [cytosol] + Phosphatidylglycerol (didodecanoyl, n-C12:0) [periplasm]
   Genes: WP_011574602.1 or WP_011576169.1

98. Phosphatidylglycerol transport via ABC system (n-C14:0, periplasm)
   ATP [cytosol] + H2O [cytosol] + Phosphatidylglycerol (ditetradecanoyl, n-C14:0) [cytosol] -> ADP [cytosol] + H+ [cytosol] + Phosphate [cytosol] + Phosphatidylglycerol (ditetradecanoyl, n-C14:0) [periplasm]
   Genes: WP_011574602.1 or WP_011576169.1

99. Phosphatidylglycerol transport via ABC system (n-C14:1, periplasm)
   ATP [cytosol] + H2O [cytosol] + Phosphatidylglycerol (ditetradec-7-enoyl, n-C14:1) [cytosol] -> ADP [cytosol] + H+ [cytosol] + Phosphate [cytosol] + Phosphatidylglycerol (ditetradec-7-enoyl, n-C14:1) [periplasm]
   Genes: WP_011574602.1 or WP_011576169.1

100. Phosphatidylglycerol transport via ABC system (n-C16:0, periplasm)
   ATP [cytosol] + H2O [cytosol] + Phosphatidylglycerol (dihexadecanoyl, n-C16:0) [cytosol] -> ADP [cytosol] + H+ [cytosol] + Phosphate [cytosol] + Phosphatidylglycerol (dihexadecanoyl, n-C16:0) [periplasm]
   Genes: WP_011574602.1 or WP_011576169.1

101. Phosphatidylglycerol transport via ABC system (n-C16:1, periplasm)
   ATP [cytosol] + H2O [cytosol] + Phosphatidylglycerol (dihexadec-9-enoyl, n-C16:1) [cytosol] -> ADP [cytosol] + H+ [cytosol] + Phosphate [cytosol] + Phosphatidylglycerol (dihexadec-9-enoyl, n-C16:1) [periplasm]
   Genes: WP_011574602.1 or WP_011576169.1

102. Phosphatidylglycerol transport via ABC system (n-C18:0, periplasm)
   ATP [cytosol] + H2O [cytosol] + Phosphatidylglycerol (dioctadecanoyl, n-C18:0) [cytosol] -> ADP [cytosol] + H+ [cytosol] + Phosphate [cytosol] + Phosphatidylglycerol (dioctadecanoyl, n-C18:0) [periplasm]
   Genes: WP_011574602.1 or WP_011576169.1

103. Phosphatidylglycerol transport via ABC system (n-C18:1, periplasm)
   ATP [cytosol] + H2O [cytosol] + Phosphatidylglycerol (dioctadec-11-enoyl, n-C18:1) [cytosol] -> ADP [cytosol] + H+ [cytosol] + Phosphate [cytosol] + Phosphatidylglycerol (dioctadec-11-enoyl, n-C18:1) [periplasm]
   Genes: WP_011574602.1 or WP_011576169.1

104. Phosphatidylglycerophosphate transport via ABC system (n-C12:0, periplasm)
   ATP [cytosol] + H2O [cytosol] + Phosphatidylglycerophosphate (didodecanoyl, n-C12:0) [cytosol] -> ADP [cytosol] + H+ [cytosol] + Phosphate [cytosol] + Phosphatidylglycerophosphate (didodecanoyl, n-C12:0) [periplasm]
   Genes: WP_011574602.1 or WP_011576169.1 or WP_041713866.1

105. Phosphatidylglycerophosphate transport via ABC system (n-C14:0, periplasm)
   ATP [cytosol] + H2O [cytosol] + Phosphatidylglycerophosphate (ditetradecanoyl, n-C14:0) [cytosol] -> ADP [cytosol] + H+ [cytosol] + Phosphate [cytosol] + Phosphatidylglycerophosphate (ditetradecanoyl, n-C14:0) [periplasm]
   Genes: WP_011574602.1 or WP_011576169.1

106. Phosphatidylglycerophosphate transport via ABC system (n-C14:1, periplasm)
   ATP [cytosol] + H2O [cytosol] + Phosphatidylglycerophosphate (ditetradec-7-enoyl, n-C14:1) [cytosol] -> ADP [cytosol] + H+ [cytosol] + Phosphate [cytosol] + Phosphatidylglycerophosphate (ditetradec-7-enoyl, n-C14:1) [periplasm]
   Genes: WP_011574602.1 or WP_011576169.1

107. Phosphatidylglycerophosphate transport via ABC system (n-C16:0, periplasm)
   ATP [cytosol] + H2O [cytosol] + Phosphatidylglycerophosphate (dihexadecanoyl, n-C16:0) [cytosol] -> ADP [cytosol] + H+ [cytosol] + Phosphate [cytosol] + Phosphatidylglycerophosphate (dihexadecanoyl, n-C16:0) [periplasm]
   Genes: WP_011574602.1 or WP_011576169.1 or WP_041713866.1

108. Phosphatidylglycerophosphate transport via ABC system (n-C16:1, periplasm)
   ATP [cytosol] + H2O [cytosol] + Phosphatidylglycerophosphate (dihexadec-9-enoyl, n-C16:1) [cytosol] -> ADP [cytosol] + H+ [cytosol] + Phosphate [cytosol] + Phosphatidylglycerophosphate (dihexadec-9-enoyl, n-C16:1) [periplasm]
   Genes: WP_011574602.1 or WP_011576169.1 or WP_041713866.1

109. Phosphatidylglycerophosphate transport via ABC system (n-C18:0, periplasm)
   ATP [cytosol] + H2O [cytosol] + Phosphatidylglycerophosphate (dioctadecanoyl, n-C18:0) [cytosol] -> ADP [cytosol] + H+ [cytosol] + Phosphate [cytosol] + Phosphatidylglycerophosphate (dioctadecanoyl, n-C18:0) [periplasm]
   Genes: WP_011574602.1 or WP_011576169.1 or WP_041713866.1

110. Phosphatidylglycerophosphate transport via ABC system (n-C18:1, periplasm)
   ATP [cytosol] + H2O [cytosol] + Phosphatidylglycerophosphate (dioctadec-11-enoyl, n-C18:1) [cytosol] -> ADP [cytosol] + H+ [cytosol] + Phosphate [cytosol] + Phosphatidylglycerophosphate (dioctadec-11-enoyl, n-C18:1) [periplasm]
   Genes: WP_011574602.1 or WP_011576169.1 or WP_041713866.1

111. H+/Propionate symporter (periplasm)
   H+ [periplasm] + Propionate (n-C3:0) [periplasm] -> H+ [cytosol] + Propionate (n-C3:0) [cytosol]
   Genes: WP_011573438.1

112. Na+/Propionate symporter (periplasm)
   Sodium [periplasm] + Propionate (n-C3:0) [periplasm] -> Sodium [cytosol] + Propionate (n-C3:0) [cytosol]
   Genes: WP_011573438.1

113. Propanol transport in via proton symport (periplasm)
   H+ [periplasm] + 1-Propanol [periplasm] -> H+ [cytosol] + 1-Propanol [cytosol]

114. 3-phenylpropionate transport via proton symport, reversible (periplasm)
   H+ [periplasm] + Phenylpropanoate [periplasm] <-> H+ [cytosol] + Phenylpropanoate [cytosol]
   Genes: WP_011574380.1

115. L-Prolinylglycine (Pro-Gly) transport via ABC system (periplasm)
   ATP [cytosol] + H2O [cytosol] + L-Prolinylglycine [periplasm] -> ADP [cytosol] + H+ [cytosol] + Phosphate [cytosol] + L-Prolinylglycine [cytosol]

116. Pyruvate transport via sodium symport
   Sodium [periplasm] + Pyruvate [periplasm] -> Sodium [cytosol] + Pyruvate [cytosol]
   Genes: WP_011573438.1

117. Salmochelin S4 transport via ABC system periplasm
   ATP [cytosol] + H2O [cytosol] + Salmochelin-S4 [cytosol] -> ADP [cytosol] + H+ [cytosol] + Phosphate [cytosol] + Salmochelin-S4 [periplasm]

118. L-serine reversible transport via proton symport (periplasm)
   H+ [periplasm] + L-Serine [periplasm] <-> H+ [cytosol] + L-Serine [cytosol]

119. Taurine transport via ABC system (periplasm), EC 3.6.3.36
   ATP [cytosol] + H2O [cytosol] + Taurine [periplasm] -> ADP [cytosol] + H+ [cytosol] + Phosphate [cytosol] + Taurine [cytosol]

120. UHBZ1t LPAREN pp RPAREN
   H+ [periplasm] + 4-Hydroxybenzoate [periplasm] <-> 4-Hydroxybenzoate [cytosol] + H+ [cytosol]
   Genes: WP_011573085.1

121. Vanillateproton symport transport
   H+ [periplasm] + Vanillate [periplasm] <-> H+ [cytosol] + Vanillate [cytosol]

122. Xanthine transport in via proton symport (periplasm)
   H+ [periplasm] + Xanthine [periplasm] -> H+ [cytosol] + Xanthine [cytosol]
   Genes: WP_011575023.1

123. Xanthine reversible transport (periplasm)
   Xanthine [periplasm] <-> Xanthine [cytosol]

124. Arsenate reversible transport via symport (periplasm)
   H+ [periplasm] + Arsenate [periplasm] <-> Arsenate [cytosol] + H+ [cytosol]

125. Arsenate transporter via sodium antiport (periplasm)
   Arsenate [cytosol] + Sodium [periplasm] -> Sodium [cytosol] + Arsenate [periplasm]
   Genes: WP_011576130.1

126. L-cysteine export via ABC system (cytoplasm to periplasm), EC 3.6.3.21
   ATP [cytosol] + L-Cysteine [cytosol] + H2O [cytosol] -> ADP [cytosol] + H+ [cytosol] + Phosphate [cytosol] + L-Cysteine [periplasm]
   Genes: WP_011574295.1 and WP_041713504.1

127. L-cysteine uptake via ABC system (periplasm), EC 3.6.3.21
   ATP [cytosol] + H2O [cytosol] + L-Cysteine [periplasm] -> ADP [cytosol] + L-Cysteine [cytosol] + H+ [cytosol] + Phosphate [cytosol]

128. L-cysteine export via facilitated transport
   L-Cysteine [cytosol] -> L-Cysteine [periplasm]
   Genes: WP_011573414.1

129. D-arabinose transport via proton symport (periplasm)
   H+ [periplasm] + D Arabinose [periplasm] -> H+ [cytosol] + D Arabinose [cytosol]
   Genes: WP_011573762.1 or WP_011576291.1

130. D-arabinose transport via proton antiport (periplasm)
   H+ [periplasm] + D Arabinose [cytosol] -> H+ [cytosol] + D Arabinose [periplasm]
   Genes: WP_011573222.1

131. Indole transport via proton symport, irreversible (periplasm)
   H+ [cytosol] + Indole [cytosol] -> H+ [periplasm] + Indole [periplasm]
   Genes: WP_011576510.1 or (WP_011576509.1 and WP_011576510.1) or (WP_011573357.1 and WP_011576509.1 and WP_011576510.1)

132. Indole transport via proton symport, reversible (periplasm)
   H+ [periplasm] + Indole [periplasm] <-> H+ [cytosol] + Indole [cytosol]

133. L-threonine efflux transport via proton antiport (periplasm)
   L-Threonine [cytosol] + H+ [periplasm] -> H+ [cytosol] + L-Threonine [periplasm]
   Genes: WP_011574867.1 or WP_011575324.1 or WP_011575395.1

134. L-threonine reversible transport via proton symport (periplasm)
   H+ [periplasm] + L-Threonine [periplasm] <-> H+ [cytosol] + L-Threonine [cytosol]

Genes: WP_011573085.1, WP_011575537.1, WP_011574284.1, WP_011573438.1, WP_011575123.1, WP_011575023.1, WP_011575212.1, WP_011575353.1, WP_011573762.1, WP_011576130.1, WP_011575156.1, WP_011575084.1, WP_041713148.1, WP_011574724.1, WP_011574295.1, WP_041713504.1, WP_011573414.1, WP_011576291.1, WP_011573222.1, WP_011575350.1, WP_011573690.1, WP_011575421.1, WP_011576185.1, WP_011576383.1, WP_011575065.1, WP_011573478.1, WP_011575292.1, WP_011576447.1, WP_011576034.1, WP_011574656.1, WP_011576510.1, WP_011576509.1, WP_011573357.1, WP_011576407.1, WP_011574602.1, WP_011576169.1, WP_049765928.1, WP_011576561.1, WP_011576525.1, WP_011573529.1, WP_041713866.1, WP_011574380.1, WP_011574867.1, WP_011575324.1, WP_011575395.1